Organism: Anopheles merus. Proteins placed by automatic annotation (unreviewed entries).

Sub-pathway: pyridoxal 5'-phosphate from pyridoxal
Step 1 of 1: pyridoxal kinase (EC 2.7.1.35). Genes: AMEM000304 (A0A182UMA2)
  pyridoxal + ATP = pyridoxal 5'-phosphate + ADP + H(+) [RHEA:10224]
  pyridoxine + ATP = pyridoxine 5'-phosphate + ADP + H(+) [RHEA:25108]
  pyridoxamine + ATP = pyridoxamine 5'-phosphate + ADP + H(+) [RHEA:25104]

Not placed at a step:
Other members. Genes: AMEM015861 (A0A182VJ56)

Pathway: pyridoxal 5'-phosphate salvage (cofactor metabolism) in Anopheles merus.
